Organism: Lupinus albus
Source: MapMan bin assignment (PLAZA 5.0)

Genes assigned to this bin (3):
- Lalb_Chr03g0040011
- Lalb_Chr21g0317731
- Lalb_Chr21g0317911

MapMan bin: RNA biosynthesis > DNA-dependent RNA polymerase (Pol) complexes > Pol I-V shared regulatory components > subunit 11
Identifier: 15.1.6.9
Parent bin: RNA biosynthesis > DNA-dependent RNA polymerase (Pol) complexes > Pol I-V shared regulatory components
